# Protein modification > phosphorylation > protein dual-specifity phosphatase families > MAP-kinase phosphatase

Organism: Triticum aestivum
Source: MapMan bin assignment (PLAZA 5.0)

Genes assigned to this bin (20):
LOC123145315, LOC123150498, LOC123060746, LOC123187808, LOC123069312, LOC123111275, LOC123182090, LOC123168037, LOC123103085, LOC123056702, LOC123105848, LOC123077832, LOC123164991, LOC123159491, LOC123156251, LOC123120458, LOC123147013, LOC123133994, LOC123128212, LOC123180065

Identifier: 18.4.27.1
Parent bin: Protein modification > phosphorylation > protein dual-specifity phosphatase families
